(R)-pantothenate biosynthesis in Thauera chlorobenzoica

Class: Cofactor biosynthesis. Proteins placed by automatic annotation (unreviewed entries).

Sub-pathway: (R)-pantoate from 3-methyl-2-oxobutanoate
Step 1 of 2: 3-methyl-2-oxobutanoate hydroxymethyltransferase (EC 2.1.2.11). Genes: panB (Tchl_1967, A0A1H5SG32)
  (6R)-5,10-methylene-5,6,7,8-tetrahydrofolate + 3-methyl-2-oxobutanoate + H2O = 2-dehydropantoate + (6S)-5,6,7,8-tetrahydrofolate [RHEA:11824]
Step 2 of 2: 2-dehydropantoate 2-reductase (EC 1.1.1.169). Genes: Tchl_1329 (A0A1L6FB93)
  (R)-pantoate + NADP(+) = 2-dehydropantoate + NADPH + H(+) [RHEA:16233]

Sub-pathway: (R)-pantothenate from (R)-pantoate and beta-alanine
Step 1 of 1: pantoate--beta-alanine ligase (AMP-forming) (EC 6.3.2.1). Genes: panC (Tchl_1966, A0A1H5SG43)
  (R)-pantoate + beta-alanine + ATP = (R)-pantothenate + AMP + diphosphate + H(+) [RHEA:10912]
